# Phenylalanine metabolism - Alicyclobacillus mengziensis
KEGG pathway afx00360
Organism: Alicyclobacillus mengziensis (Prokaryotes > Bacteria > Bacilli > Alicyclobacillus)
The steps and any description are KEGG's general ones. This genome's genes are matched to them by orthology.
Class: Metabolism > Amino acid metabolism

[Phenylacetate degradation, phenylaxetate => acetyl-CoA/succinyl-CoA (module M00878, partly present)]
1. Phenylacetic acid => Phenylacetyl-CoA. ATP + Phenylacetic acid + CoA <=> AMP + Diphosphate + Phenylacetyl-CoA (R02539, EC 6.2.1.30). Catalysed by phenylacetate-CoA ligase: JZ786_01725.
2. Phenylacetyl-CoA => 2-(1,2-Epoxy-1,2-dihydrophenyl)acetyl-CoA. Phenylacetyl-CoA + Oxygen + NADPH + H+ <=> 2-(1,2-Epoxy-1,2-dihydrophenyl)acetyl-CoA + H2O + NADP+ (R09838, EC 1.14.13.149). Catalysed by ring-1,2-phenylacetyl-CoA epoxidase subunit PaaA: paaA (JZ786_01705); ring-1,2-phenylacetyl-CoA epoxidase subunit PaaB: JZ786_01710; ring-1,2-phenylacetyl-CoA epoxidase subunit PaaC: paaC (JZ786_01715); ring-1,2-phenylacetyl-CoA epoxidase subunit PaaD: paaJ (JZ786_01720).
3. 2-(1,2-Epoxy-1,2-dihydrophenyl)acetyl-CoA <=> 2-Oxepin-2(3H)-ylideneacetyl-CoA (R09837, EC 5.3.3.18). Catalysed by 2-(1,2-epoxy-1,2-dihydrophenyl)acetyl-CoA isomerase: JZ786_20660.
4. 2-Oxepin-2(3H)-ylideneacetyl-CoA => 3-Oxo-5,6-dehydrosuberyl-CoA semialdehyde. Reaction R09836. No gene is listed for this step.
5. 3-Oxo-5,6-dehydrosuberyl-CoA semialdehyde => 3-Oxo-5,6-dehydrosuberyl-CoA. Reaction R09820. No gene is listed for this step.
6. 3-Oxo-5,6-dehydrosuberyl-CoA => 5-Carboxy-2-pentenoyl-CoA. 3-Oxo-5,6-dehydrosuberyl-CoA + CoA <=> 5-Carboxy-2-pentenoyl-CoA + Acetyl-CoA (R09839, EC 2.3.1.223). Catalysed by 2-(1,2-epoxy-1,2-dihydrophenyl)acetyl-CoA isomerase: JZ786_20660.
7. 5-Carboxy-2-pentenoyl-CoA => (3S)-3-Hydroxyadipyl-CoA. 5-Carboxy-2-pentenoyl-CoA + H2O <=> (3S)-3-Hydroxyadipyl-CoA (R06942, EC 4.2.1.17). Catalysed by enoyl-CoA hydratase: JZ786_01700.
8. (3S)-3-Hydroxyadipyl-CoA => 3-Oxoadipyl-CoA. (3S)-3-Hydroxyadipyl-CoA + NAD+ <=> 3-Oxoadipyl-CoA + NADH + H+ (R06941, EC 1.1.1.157). Catalysed by 3-hydroxybutyryl-CoA dehydrogenase: JZ786_00735, JZ786_20655.
9. 3-Oxoadipyl-CoA => Succinyl-CoA. Reaction R00829. No gene is listed for this step.

[Further reactions]
  Phenylacetyl-CoA => Phenylacetic acid. Phenylacetyl-CoA + H2O <=> Phenylacetic acid + CoA (R09840, EC 3.1.2.-). Catalysed by acyl-CoA thioesterase: JZ786_03325.
  Phenylpyruvate <=> L-Phenylalanine. L-Phenylalanine + 2-Oxoglutarate <=> Phenylpyruvate + L-Glutamate (R00694, EC 2.6.1.1, 2.6.1.9). Catalysed by aspartate aminotransferase: JZ786_00875; histidinol-phosphate aminotransferase: JZ786_04775, hisC (JZ786_15620).
  Phenylpyruvate => 2-Hydroxyphenylacetate. Phenylpyruvate + Oxygen <=> 2-Hydroxyphenylacetate + CO2 (R01372, EC 1.13.11.27). Catalysed by 4-hydroxyphenylpyruvate dioxygenase: hppD (JZ786_09365).
  D-Phenylalanine <=> Phenylpyruvate. D-Phenylalanine + 2-Oxoglutarate <=> Phenylpyruvate + D-Glutamate (R01582, EC 2.6.1.21). Catalysed by D-alanine transaminase: JZ786_09475.
  L-Phenylalanine <=> Phenylpyruvate. L-Phenylalanine + H2O + NAD+ <=> Phenylpyruvate + Ammonia + NADH + H+ (R00688, EC 1.4.1.20). Catalysed by phenylalanine dehydrogenase: JZ786_20650.
  2-Phenylacetamide => Phenylacetic acid. 2-Phenylacetamide + H2O <=> Phenylacetic acid + Ammonia (R02540, EC 3.5.1.4). Catalysed by amidase: JZ786_02125, JZ786_08205, JZ786_18150.
  L-Phenylalanine => 2-Phenylacetamide. L-Phenylalanine + Oxygen <=> 2-Phenylacetamide + CO2 (R00698, EC 1.11.1.21). Catalysed by catalase-peroxidase: katG (JZ786_10765).
